Organism: Trichogramma brassicae. Proteins placed by automatic annotation (unreviewed entries).

Other members. Genes: TBRA_LOCUS6696 (A0A6H5ICZ0)

Pathway: tetrahydrobiopterin biosynthesis (cofactor biosynthesis) in Trichogramma brassicae.
